MapMan bin: Protein homeostasis > ubiquitin-proteasome system > ubiquitin-fold protein deconjugation > SUMO deconjugation > protease (OTS)
Species: Aquilegia oxysepala
Database: MapMan bin assignment (PLAZA 5.0)
Identifier: 19.2.3.2.3
Parent bin: Protein homeostasis > ubiquitin-proteasome system > ubiquitin-fold protein deconjugation > SUMO deconjugation

Genes assigned to this bin (1):
- Aqoxy3G02988
